Organism: Rossellomorea marisflavi 151-25, genome GCF_009806575.1 (Bacilli); 2 of 3 orthologous groups of one pathway present.

- LipA, Lipoate synthase (COG0320; EC 2.8.1.8): D5E69_RS17685 (WP_048007041.1, 305 aa)
  [[Fe-S] cluster scaffold protein carrying a second [4Fe-4S](2+) cluster] + N(6)-octanoyl-L-lysyl-[protein] + 2 oxidized [2Fe-2S]-[ferredoxin] + 2 S-adenosyl-L-methionine + 4 H(+) = [[Fe-S] cluster scaffold protein] + N(6)-[(R)-dihydrolipoyl]-L-lysyl-[protein] + 4 Fe(3+) + 2 hydrogen sulfide + 2 5'-deoxyadenosine + 2 L-methionine + 2 reduced [2Fe-2S]-[ferredoxin]
- LplA, Lipoate-protein ligase A (COG0095; EC 6.3.1.20): D5E69_RS08270 (WP_063191407.1, 328 aa), D5E69_RS14560 (WP_048014706.1, 278 aa), D5E69_RS21250 (WP_048014306.1, 282 aa)
  L-lysyl-[lipoyl-carrier protein] + (R)-lipoate + ATP = N(6)-[(R)-lipoyl]-L-lysyl-[lipoyl-carrier protein] + AMP + diphosphate + H(+)
Not found in this genome: LipB (COG0321)

Pathway or system: Lipoate biosynthesis.
